RNA processing > organelle machinery > RNA modification > C-to-U RNA editing > PPR-type RNA editing factor activities > RNA editing factor (MEF37)
Arabidopsis thaliana, MapMan bin assignment (MapMan store resource 532)

Identifier: 16.6.2.2.4.21
Parent bin: RNA processing > organelle machinery > RNA modification > C-to-U RNA editing > PPR-type RNA editing factor activities

Genes assigned to this bin (2):
- AT5G06540 (Pentatricopeptide repeat (PPR) superfamily protein)
- AT5G08305 (Pentatricopeptide repeat (PPR) superfamily protein)
